A KEGG organism pathway
Organism: Natronoglycomyces albus (Prokaryotes > Bacteria > Actinomycetota > Natronoglycomyces)
Derived from the reference map by orthology, which does not show that the pathway is active here.

## Reaction sequence 1 (genes listed for only part of it)
1. Pyruvate => (R)-2-Methylmalate. Reaction R07399. No gene is listed for this step.
2. (R)-2-Methylmalate <=> 2-Methylmaleate. (R)-2-Methylmalate <=> 2-Methylmaleate + H2O (R03896, EC 4.2.1.35). Catalysed by 3-isopropylmalate/(R)-2-methylmalate dehydratase large subunit: leuC (JQS30_04080); 3-isopropylmalate/(R)-2-methylmalate dehydratase small subunit: leuD (JQS30_04085).
3. 2-Methylmaleate <=> D-erythro-3-Methylmalate. 2-Methylmaleate + H2O <=> D-erythro-3-Methylmalate (R03898, EC 4.2.1.35). Catalysed by 3-isopropylmalate/(R)-2-methylmalate dehydratase large subunit: leuC; 3-isopropylmalate/(R)-2-methylmalate dehydratase small subunit: leuD.
4. D-erythro-3-Methylmalate <=> 2-Oxobutanoate. 2-Oxobutanoate + CO2 + NADH + H+ <=> D-erythro-3-Methylmalate + NAD+ (R00994, EC 1.1.1.85). Catalysed by 3-isopropylmalate dehydrogenase: JQS30_08675.

## Further reactions
Pyruvate => (S)-2-Acetolactate. (S)-2-Acetolactate + CO2 <=> 2 Pyruvate (R00226, EC 2.2.1.6). Catalysed by acetolactate synthase I/II/III large subunit: JQS30_05740; acetolactate synthase I/III small subunit: ilvN (JQS30_05745).
Itaconate <=> Itaconyl-CoA. ATP + Itaconate + CoA <=> ADP + Orthophosphate + Itaconyl-CoA (R02404, EC 6.2.1.5). Catalysed by succinyl-CoA synthetase alpha subunit: sucD (JQS30_13610); succinyl-CoA synthetase beta subunit: sucC (JQS30_13605).

This pathway is C5-Branched dibasic acid metabolism - Natronoglycomyces albus.
KEGG pathway nav00660
Class: Metabolism > Carbohydrate metabolism
